Alternate Carbon Metabolism in Candidatus Solibacter usitatus Ellin6076
Subsystem of KBase model GCF_000014905.1, a genome-scale metabolic model of Candidatus Solibacter usitatus Ellin6076. It holds 6 reactions and 23 genes.
The model file names no subsystems; reactions are grouped by the subsystem or pathway that their identifiers have in BiGG, VMH, KEGG or MetaCyc, so a group may be only a fragment of its pathway.

1. Lactose galactohydrolase (rxn00816_c0), EC 3.2.1.108, 3.2.1.23
   H2O + LACT ⇌ D-Glucose + Galactose  (cytosol)
   Genes: ACID_RS39090 and ACID_RS34015 and ACID_RS23500 and ACID_RS22430 and ACID_RS19535 and ACID_RS24980 and ACID_RS34040 and ACID_RS38800 and ACID_RS10195 and ACID_RS35795 and ACID_RS37295 and ACID_RS38445 and ACID_RS13365 and ACID_RS20695 and ACID_RS29910 and ACID_RS14830 and ACID_RS01795

2. Amylomaltase (maltohexaose) (rxn08129_c0), EC 2.4.1.25
   Maltose + Maltohexaose ⇌ D-Glucose + Maltoheptaose  (cytosol)
   Genes: ACID_RS14815 and ACID_RS27065

3. Arbutin 6-phosphate glucohydrolase (rxn08025_c0), EC 3.2.1.86
   H2O + Arbutin-6P ⇌ D-glucose-6-phosphate + Quinol  (cytosol)
   Genes: ACID_RS14135

4. Glycolate oxidase (rxn08655_c0)
   Glycolate + Ubiquinone-8 ⇌ Glyoxalate + Ubiquinol-8  (cytosol)
   Genes: ACID_RS02295 and ACID_RS05355 and ACID_RS40835

5. Glycolate oxidase (rxn08656_c0)
   Glycolate + Menaquinone 8 → Glyoxalate + Menaquinol 8  (cytosol)
   Genes: ACID_RS02295 and ACID_RS05355 and ACID_RS40835

6. Glycolate oxidase (rxn08657_c0)
   Glycolate + 2-Demethylmenaquinone 8 → Glyoxalate + 2-Demethylmenaquinol 8  (cytosol)
   Genes: ACID_RS02295 and ACID_RS05355 and ACID_RS40835

Genes: ACID_RS39090, ACID_RS34015, ACID_RS23500, ACID_RS22430, ACID_RS19535, ACID_RS24980, ACID_RS34040, ACID_RS38800, ACID_RS10195, ACID_RS35795, ACID_RS37295, ACID_RS38445, ACID_RS13365, ACID_RS20695, ACID_RS29910, ACID_RS14830, ACID_RS01795, ACID_RS14135, ACID_RS02295, ACID_RS05355, ACID_RS40835, ACID_RS14815, ACID_RS27065